TRNA-queuosine biosynthesis in Virgibacillus salinus

Class: tRNA modification. Proteins placed by automatic annotation (unreviewed entries).

Member: tRNA-guanosine(34) preQ1 transglycosylase (EC 2.4.2.29). Genes: tgt (SAMN05216231_1596, A0A1H1B4G3)
  7-aminomethyl-7-carbaguanine + guanosine(34) in tRNA = 7-aminomethyl-7-carbaguanosine(34) in tRNA + guanine [RHEA:24104]
Member: S-adenosylmethionine:tRNA ribosyltransferase-isomerase (EC 2.4.99.17). Genes: queA (SAMN05216231_1595, A0A1H1B4E2)
  7-aminomethyl-7-carbaguanosine(34) in tRNA + S-adenosyl-L-methionine = epoxyqueuosine(34) in tRNA + adenine + L-methionine + 2 H(+) [RHEA:32155]
